MapMan bin: Chromatin organisation > post-translational histone modification > histone lysine methylation > JmjC group histone demethylase activities > histone demethylase (PKDM12)
Species: Anthoceros agrestis
Database: MapMan bin assignment (PLAZA 5.0)
Identifier: 12.3.3.8.8
Parent bin: Chromatin organisation > post-translational histone modification > histone lysine methylation > JmjC group histone demethylase activities

Genes assigned to this bin (1):
- AagrBONN_evm.TU.Sc2ySwM_117.3437
